A KEGG organism pathway
Organism: Pleurodeles waltl (Iberian ribbed newt) (Eukaryotes > Animals > Amphibians > Caudata)
The steps and any description are KEGG's general ones. This genome's genes are matched to them by orthology.

Reaction sequence 1
Step 1: Palmitoyl-CoA => trans-Hexadec-2-enoyl-CoA. Palmitoyl-CoA + FAD <=> trans-Hexadec-2-enoyl-CoA + FADH2 (R01279, EC 1.3.3.6, 1.3.8.7, 1.3.8.8, 1.3.8.9). Catalysed by acyl-CoA oxidase: ACOX1 (138246031), 138246033, ACOX3 (138249460); acyl-CoA dehydrogenase: ACADM (138293279); long-chain-acyl-CoA dehydrogenase: ACADL (138285568); very long chain acyl-CoA dehydrogenase: ACADVL (138266842).
Step 2: trans-Hexadec-2-enoyl-CoA <=> (S)-3-Hydroxyhexadecanoyl-CoA. (S)-3-Hydroxyhexadecanoyl-CoA <=> trans-Hexadec-2-enoyl-CoA + H2O (R04738, EC 4.2.1.17). Catalysed by enoyl-CoA hydratase: ECHS1 (138300826); enoyl-CoA hydratase / 3-hydroxyacyl-CoA dehydrogenase / 3,2-trans-enoyl-CoA isomerase: 138285624; enoyl-CoA hydratase / long-chain 3-hydroxyacyl-CoA dehydrogenase: HADHA (138295392).
Step 3: (S)-3-Hydroxyhexadecanoyl-CoA <=> 3-Oxopalmitoyl-CoA. (S)-3-Hydroxyhexadecanoyl-CoA + NAD+ <=> 3-Oxopalmitoyl-CoA + NADH + H+ (R04737, EC 1.1.1.211, 1.1.1.35). Catalysed by enoyl-CoA hydratase / 3-hydroxyacyl-CoA dehydrogenase / 3,2-trans-enoyl-CoA isomerase: 138285624; enoyl-CoA hydratase / long-chain 3-hydroxyacyl-CoA dehydrogenase: HADHA.
Step 4: 3-Oxopalmitoyl-CoA <=> Tetradecanoyl-CoA + Acetyl-CoA. Tetradecanoyl-CoA + Acetyl-CoA <=> CoA + 3-Oxopalmitoyl-CoA (R03991, EC 2.3.1.16). Catalysed by acetyl-CoA acyltransferase 2: ACAA2 (138276961); acetyl-CoA acyltransferase: HADHB (138295393); acetyl-CoA acyltransferase 1: ACAA1 (138261742).
Step 5: Tetradecanoyl-CoA => trans-Tetradec-2-enoyl-CoA. Tetradecanoyl-CoA + FAD <=> trans-Tetradec-2-enoyl-CoA + FADH2 (R03990, EC 1.3.3.6, 1.3.8.7, 1.3.8.8, 1.3.8.9). Catalysed by acyl-CoA oxidase: ACOX1, 138246033, ACOX3; acyl-CoA dehydrogenase: ACADM; long-chain-acyl-CoA dehydrogenase: ACADL; very long chain acyl-CoA dehydrogenase: ACADVL.
Step 6: trans-Tetradec-2-enoyl-CoA <=> (S)-3-Hydroxytetradecanoyl-CoA. (S)-3-Hydroxytetradecanoyl-CoA <=> trans-Tetradec-2-enoyl-CoA + H2O (R04740, EC 4.2.1.17). Catalysed by enoyl-CoA hydratase: ECHS1; enoyl-CoA hydratase / 3-hydroxyacyl-CoA dehydrogenase / 3,2-trans-enoyl-CoA isomerase: 138285624; enoyl-CoA hydratase / long-chain 3-hydroxyacyl-CoA dehydrogenase: HADHA.
Step 7: (S)-3-Hydroxytetradecanoyl-CoA <=> 3-Oxotetradecanoyl-CoA. (S)-3-Hydroxytetradecanoyl-CoA + NAD+ <=> 3-Oxotetradecanoyl-CoA + NADH (R04739, EC 1.1.1.211, 1.1.1.35). Catalysed by enoyl-CoA hydratase / 3-hydroxyacyl-CoA dehydrogenase / 3,2-trans-enoyl-CoA isomerase: 138285624; enoyl-CoA hydratase / long-chain 3-hydroxyacyl-CoA dehydrogenase: HADHA.
Step 8: 3-Oxotetradecanoyl-CoA <=> Lauroyl-CoA + Acetyl-CoA. Lauroyl-CoA + Acetyl-CoA <=> CoA + 3-Oxotetradecanoyl-CoA (R03858, EC 2.3.1.16). Catalysed by acetyl-CoA acyltransferase 2: ACAA2; acetyl-CoA acyltransferase: HADHB; acetyl-CoA acyltransferase 1: ACAA1.
Step 9: Lauroyl-CoA => 2-trans-Dodecenoyl-CoA. Lauroyl-CoA + FAD <=> 2-trans-Dodecenoyl-CoA + FADH2 (R03857, EC 1.3.3.6, 1.3.8.7, 1.3.8.8). Catalysed by acyl-CoA oxidase: ACOX1, 138246033, ACOX3; acyl-CoA dehydrogenase: ACADM; long-chain-acyl-CoA dehydrogenase: ACADL.
Step 10: 2-trans-Dodecenoyl-CoA <=> (S)-3-Hydroxydodecanoyl-CoA. (S)-3-Hydroxydodecanoyl-CoA <=> 2-trans-Dodecenoyl-CoA + H2O (R04170, EC 4.2.1.17). Catalysed by enoyl-CoA hydratase: ECHS1; enoyl-CoA hydratase / 3-hydroxyacyl-CoA dehydrogenase / 3,2-trans-enoyl-CoA isomerase: 138285624; enoyl-CoA hydratase / long-chain 3-hydroxyacyl-CoA dehydrogenase: HADHA.
Step 11: (S)-3-Hydroxydodecanoyl-CoA <=> 3-Oxododecanoyl-CoA. (S)-3-Hydroxydodecanoyl-CoA + NAD+ <=> 3-Oxododecanoyl-CoA + NADH + H+ (R04741, EC 1.1.1.211, 1.1.1.35). Catalysed by enoyl-CoA hydratase / 3-hydroxyacyl-CoA dehydrogenase / 3,2-trans-enoyl-CoA isomerase: 138285624; enoyl-CoA hydratase / long-chain 3-hydroxyacyl-CoA dehydrogenase: HADHA.
Step 12: 3-Oxododecanoyl-CoA <=> Decanoyl-CoA + Acetyl-CoA. Decanoyl-CoA + Acetyl-CoA <=> CoA + 3-Oxododecanoyl-CoA (R04742, EC 2.3.1.16). Catalysed by acetyl-CoA acyltransferase 2: ACAA2; acetyl-CoA acyltransferase: HADHB; acetyl-CoA acyltransferase 1: ACAA1.
Step 13: Decanoyl-CoA => trans-Dec-2-enoyl-CoA. Decanoyl-CoA + FAD <=> trans-Dec-2-enoyl-CoA + FADH2 (R04754, EC 1.3.3.6, 1.3.8.7, 1.3.8.8). Catalysed by acyl-CoA oxidase: ACOX1, 138246033, ACOX3; acyl-CoA dehydrogenase: ACADM; long-chain-acyl-CoA dehydrogenase: ACADL.
Step 14: trans-Dec-2-enoyl-CoA <=> (S)-Hydroxydecanoyl-CoA. (S)-Hydroxydecanoyl-CoA <=> trans-Dec-2-enoyl-CoA + H2O (R04744, EC 4.2.1.17). Catalysed by enoyl-CoA hydratase: ECHS1; enoyl-CoA hydratase / 3-hydroxyacyl-CoA dehydrogenase / 3,2-trans-enoyl-CoA isomerase: 138285624; enoyl-CoA hydratase / long-chain 3-hydroxyacyl-CoA dehydrogenase: HADHA.
Step 15: (S)-Hydroxydecanoyl-CoA <=> 3-Oxodecanoyl-CoA. (S)-Hydroxydecanoyl-CoA + NAD+ <=> 3-Oxodecanoyl-CoA + NADH + H+ (R04743, EC 1.1.1.211, 1.1.1.35). Catalysed by enoyl-CoA hydratase / 3-hydroxyacyl-CoA dehydrogenase / 3,2-trans-enoyl-CoA isomerase: 138285624; enoyl-CoA hydratase / long-chain 3-hydroxyacyl-CoA dehydrogenase: HADHA.
Step 16: 3-Oxodecanoyl-CoA <=> Octanoyl-CoA + Acetyl-CoA. Octanoyl-CoA + Acetyl-CoA <=> CoA + 3-Oxodecanoyl-CoA (R03778, EC 2.3.1.16). Catalysed by acetyl-CoA acyltransferase 2: ACAA2; acetyl-CoA acyltransferase: HADHB; acetyl-CoA acyltransferase 1: ACAA1.
Step 17: Octanoyl-CoA => trans-Oct-2-enoyl-CoA. Octanoyl-CoA + FAD <=> trans-Oct-2-enoyl-CoA + FADH2 (R03777, EC 1.3.3.6, 1.3.8.7, 1.3.8.8). Catalysed by acyl-CoA oxidase: ACOX1, 138246033, ACOX3; acyl-CoA dehydrogenase: ACADM; long-chain-acyl-CoA dehydrogenase: ACADL.
Step 18: trans-Oct-2-enoyl-CoA <=> (S)-3-Hydroxyoctanoyl-CoA. (S)-3-Hydroxyoctanoyl-CoA <=> trans-Oct-2-enoyl-CoA + H2O (R04746, EC 4.2.1.17). Catalysed by enoyl-CoA hydratase: ECHS1; enoyl-CoA hydratase / 3-hydroxyacyl-CoA dehydrogenase / 3,2-trans-enoyl-CoA isomerase: 138285624; enoyl-CoA hydratase / long-chain 3-hydroxyacyl-CoA dehydrogenase: HADHA.
Step 19: (S)-3-Hydroxyoctanoyl-CoA <=> 3-Oxooctanoyl-CoA. (S)-3-Hydroxyoctanoyl-CoA + NAD+ <=> 3-Oxooctanoyl-CoA + NADH + H+ (R04745, EC 1.1.1.211, 1.1.1.35). Catalysed by enoyl-CoA hydratase / 3-hydroxyacyl-CoA dehydrogenase / 3,2-trans-enoyl-CoA isomerase: 138285624; enoyl-CoA hydratase / long-chain 3-hydroxyacyl-CoA dehydrogenase: HADHA.
Step 20: 3-Oxooctanoyl-CoA <=> Hexanoyl-CoA + Acetyl-CoA. Hexanoyl-CoA + Acetyl-CoA <=> CoA + 3-Oxooctanoyl-CoA (R04747, EC 2.3.1.16). Catalysed by acetyl-CoA acyltransferase 2: ACAA2; acetyl-CoA acyltransferase: HADHB; acetyl-CoA acyltransferase 1: ACAA1.
Step 21: Hexanoyl-CoA => trans-Hex-2-enoyl-CoA. Hexanoyl-CoA + FAD <=> trans-Hex-2-enoyl-CoA + FADH2 (R04751, EC 1.3.3.6, 1.3.8.1, 1.3.8.5, 1.3.8.7, 1.3.8.8). Catalysed by acyl-CoA oxidase: ACOX1, 138246033, ACOX3; butyryl-CoA dehydrogenase: ACADS (138266351); acyl-CoA dehydrogenase: ACADM; long-chain-acyl-CoA dehydrogenase: ACADL; short-chain 2-methylacyl-CoA dehydrogenase: ACADSB (138300173).
Step 22: trans-Hex-2-enoyl-CoA <=> (S)-Hydroxyhexanoyl-CoA. (S)-Hydroxyhexanoyl-CoA <=> trans-Hex-2-enoyl-CoA + H2O (R04749, EC 4.2.1.17). Catalysed by enoyl-CoA hydratase: ECHS1; enoyl-CoA hydratase / 3-hydroxyacyl-CoA dehydrogenase / 3,2-trans-enoyl-CoA isomerase: 138285624; enoyl-CoA hydratase / long-chain 3-hydroxyacyl-CoA dehydrogenase: HADHA.
Step 23: (S)-Hydroxyhexanoyl-CoA <=> 3-Oxohexanoyl-CoA. (S)-Hydroxyhexanoyl-CoA + NAD+ <=> 3-Oxohexanoyl-CoA + NADH + H+ (R04748, EC 1.1.1.211, 1.1.1.35). Catalysed by enoyl-CoA hydratase / 3-hydroxyacyl-CoA dehydrogenase / 3,2-trans-enoyl-CoA isomerase: 138285624; enoyl-CoA hydratase / long-chain 3-hydroxyacyl-CoA dehydrogenase: HADHA.
Step 24: 3-Oxohexanoyl-CoA <=> Butanoyl-CoA + Acetyl-CoA. Acetyl-CoA + Butanoyl-CoA <=> CoA + 3-Oxohexanoyl-CoA (R01177, EC 2.3.1.16, 2.3.1.9). Catalysed by acetyl-CoA C-acetyltransferase: ACAT1 (138248611), ACAT2 (138296219); acetyl-CoA acyltransferase 2: ACAA2; acetyl-CoA acyltransferase: HADHB; acetyl-CoA acyltransferase 1: ACAA1.
Step 25: Butanoyl-CoA => Crotonoyl-CoA. Butanoyl-CoA + FAD <=> FADH2 + Crotonoyl-CoA (R01175, EC 1.3.3.6, 1.3.8.1, 1.3.8.7). Catalysed by acyl-CoA oxidase: ACOX1, 138246033, ACOX3; butyryl-CoA dehydrogenase: ACADS; acyl-CoA dehydrogenase: ACADM; short-chain 2-methylacyl-CoA dehydrogenase: ACADSB.
Step 26: Crotonoyl-CoA <=> (S)-3-Hydroxybutanoyl-CoA. (S)-3-Hydroxybutanoyl-CoA <=> Crotonoyl-CoA + H2O (R03026, EC 4.2.1.17). Catalysed by enoyl-CoA hydratase: ECHS1; enoyl-CoA hydratase / 3-hydroxyacyl-CoA dehydrogenase / 3,2-trans-enoyl-CoA isomerase: 138285624; enoyl-CoA hydratase / long-chain 3-hydroxyacyl-CoA dehydrogenase: HADHA.
Step 27: (S)-3-Hydroxybutanoyl-CoA <=> Acetoacetyl-CoA. (S)-3-Hydroxybutanoyl-CoA + NAD+ <=> Acetoacetyl-CoA + NADH + H+ (R01975, EC 1.1.1.35). Catalysed by enoyl-CoA hydratase / 3-hydroxyacyl-CoA dehydrogenase / 3,2-trans-enoyl-CoA isomerase: 138285624.
Step 28: Acetoacetyl-CoA <=> Acetyl-CoA. 2 Acetyl-CoA <=> CoA + Acetoacetyl-CoA (R00238, EC 2.3.1.16, 2.3.1.9). Catalysed by acetyl-CoA C-acetyltransferase: ACAT1, ACAT2; acetyl-CoA acyltransferase 2: ACAA2; acetyl-CoA acyltransferase: HADHB; acetyl-CoA acyltransferase 1: ACAA1.

Further reactions
  Hexadecanoic acid <=> Palmitoyl-CoA. ATP + Hexadecanoic acid + CoA <=> AMP + Palmitoyl-CoA + Diphosphate (R01280, EC 6.2.1.3). Catalysed by long-chain-fatty-acid---CoA ligase: ACSL6 (138245525), ACSL1 (138245704), ACSL4 (138261898), ACSL3 (138265610), ACSL5 (138300250); long-chain-fatty-acid---CoA ligase: 138250906, 138251737, 138296310.
  L-Palmitoylcarnitine => Palmitoyl-CoA. Palmitoyl-CoA + L-Carnitine <=> CoA + L-Palmitoylcarnitine (R01923, EC 2.3.1.21). Catalysed by carnitine O-palmitoyltransferase 1, liver isoform: 138246371, CPT1A (138284353); carnitine O-palmitoyltransferase 2: CPT2 (138293427); carnitine O-palmitoyltransferase 1, muscle isoform: CPT1B (138288167).
  Glutaryl-CoA => Crotonoyl-CoA. Glutaryl-CoA + FAD <=> FADH2 + Crotonoyl-CoA + CO2 (R02487, EC 1.3.8.6). Catalysed by glutaryl-CoA dehydrogenase: GCDH (138293010).
  cis,cis-3,6-Dodecadienoyl-CoA <=> trans,cis-Lauro-2,6-dienoyl-CoA (R04756, EC 5.3.3.8). Catalysed by enoyl-CoA hydratase / 3-hydroxyacyl-CoA dehydrogenase / 3,2-trans-enoyl-CoA isomerase: 138285624.
  Primary alcohol <=> Aldehyde. Primary alcohol + NAD+ <=> Aldehyde + NADH + H+ (R00623, EC 1.1.1.1). Catalysed by S-(hydroxymethyl)glutathione dehydrogenase / alcohol dehydrogenase: 138299780; alcohol dehydrogenase 4: 138299788.
  Aldehyde <=> Fatty acid. Aldehyde + NAD+ + H2O <=> Fatty acid + NADH + H+ (R00631, EC 1.2.1.3). Catalysed by aldehyde dehydrogenase (NAD+): ALDH16A1 (138246321), ALDH2 (138266254), ALDH3A2 (138285873), ALDH1B1 (138296960); aldehyde dehydrogenase family 9 member A1: ALDH9A1 (138292755); aldehyde dehydrogenase family 7 member A1: ALDH7A1 (138286716).

This pathway is Fatty acid degradation - Pleurodeles waltl (Iberian ribbed newt).
KEGG pathway pwl00071
Class: Metabolism > Lipid metabolism

Modules complete in this genome
  beta-Oxidation, acyl-CoA synthesis (M00086)
  beta-Oxidation (M00087)
